Glutathione metabolism - Avibacterium paragallinarum
KEGG pathway apag00480
Organism: Avibacterium paragallinarum (Prokaryotes > Bacteria > other Gammaproteobacteria > Avibacterium)
Derived from the reference map by orthology, which does not show that the pathway is active here.
Class: Metabolism > Metabolism of other amino acids

Glutathione biosynthesis, glutamate => glutathione (module M00118, partly present):
Step 1: L-Glutamate => gamma-L-Glutamyl-L-cysteine. ATP + L-Glutamate + L-Cysteine <=> ADP + Orthophosphate + gamma-L-Glutamyl-L-cysteine (R00894, EC 6.3.2.2). Catalysed by glutamate---cysteine ligase: gshB (EIA51_10515).
Step 2: gamma-L-Glutamyl-L-cysteine => Glutathione. ATP + gamma-L-Glutamyl-L-cysteine + Glycine <=> ADP + Orthophosphate + Glutathione (R00497, EC 6.3.2.3). Catalysed by glutamate---cysteine ligase / glutathione synthase: gshB.

Further reactions:
* 5-Oxoproline => L-Glutamate. ATP + 5-Oxoproline + 2 H2O <=> ADP + Orthophosphate + L-Glutamate (R00251, EC 3.5.2.9). Catalysed by 5-oxoprolinase (ATP-hydrolysing) subunit A: pxpA (EIA51_06655); 5-oxoprolinase (ATP-hydrolysing) subunit B: pxpB (EIA51_06665); 5-oxoprolinase (ATP-hydrolysing) subunit C: EIA51_06660.
* NADPH + Glutathione disulfide => NADP+ + Glutathione. 2 Glutathione + NADP+ <=> Glutathione disulfide + NADPH + H+ (R00115, EC 1.8.1.7). Catalysed by glutathione reductase (NADPH): EIA51_08460.
* Cys-Gly => Glycine + L-Cysteine. Cys-Gly + H2O <=> L-Cysteine + Glycine (R00899, EC 3.4.11.1, 3.4.11.2, 3.4.11.23, 3.4.13.-). Catalysed by leucyl aminopeptidase: EIA51_09650, EIA51_05710; aminopeptidase N: EIA51_05825; dipeptidase D: EIA51_00415; PepB aminopeptidase: pepB (EIA51_09090).
* RX + Glutathione => R-S-Glutathione. RX + Glutathione <=> Halide + R-S-Glutathione (R03522, EC 2.5.1.18). Catalysed by glutathione S-transferase: EIA51_02500.
* R-S-Cysteinylglycine => S-Substituted L-cysteine + Glycine. R-S-Cysteinylglycine + H2O <=> S-Substituted L-cysteine + Glycine (R04951, EC 3.4.11.1, 3.4.11.2, 3.4.11.23, 3.4.13.-). Catalysed by leucyl aminopeptidase: EIA51_09650, EIA51_05710; aminopeptidase N: EIA51_05825; dipeptidase D: EIA51_00415; PepB aminopeptidase: pepB.
* Glutathione => Glutathione disulfide. 2 Glutathione + ROOH <=> Glutathione disulfide + H2O + ROH (R12578, EC 1.11.1.27). Catalysed by glutathione-dependent peroxiredoxin: EIA51_10925.
* NADP+ => NADPH. Isocitrate + NADP+ <=> 2-Oxoglutarate + CO2 + NADPH + H+ (R00267, EC 1.1.1.42). Catalysed by isocitrate dehydrogenase: EIA51_11050.
* NADP+ => NADPH. 6-Phospho-D-gluconate + NADP+ <=> D-Ribulose 5-phosphate + CO2 + NADPH + H+ (R01528, EC 1.1.1.44). Catalysed by 6-phosphogluconate dehydrogenase: gnd (EIA51_01355).
* NADP+ => NADPH. beta-D-Glucose 6-phosphate + NADP+ <=> D-Glucono-1,5-lactone 6-phosphate + NADPH + H+ (R02736, EC 1.1.1.363, 1.1.1.49). Catalysed by glucose-6-phosphate 1-dehydrogenase: EIA51_01375.
* L-Ornithine => Putrescine. L-Ornithine <=> Putrescine + CO2 (R00670, EC 4.1.1.17). Catalysed by ornithine decarboxylase: speF (EIA51_08055).
